Amino sugar and nucleotide sugar metabolism - Oxynema acuminatum
KEGG pathway oac00520
Organism: Oxynema acuminatum (Prokaryotes > Bacteria > Cyanobacteriota > Oxynema)
Genes are placed on KEGG's reference pathway by orthology. The organism may not use every step.
Class: Metabolism > Glycan biosynthesis and metabolism

UDP-MurNAc biosynthesis, Fru-6P => UDP-MurNAc (module M00995, complete in this genome):
(1) D-Fructose 6-phosphate => D-Glucosamine 6-phosphate. L-Glutamine + D-Fructose 6-phosphate <=> L-Glutamate + D-Glucosamine 6-phosphate (R00768, EC 2.6.1.16). Catalysed by glutamine---fructose-6-phosphate transaminase (isomerizing): Oscil6304_3594.
(2) D-Glucosamine 6-phosphate <=> alpha-D-Glucosamine 1-phosphate. alpha-D-Glucosamine 1-phosphate <=> D-Glucosamine 6-phosphate (R02060, EC 5.4.2.10). Catalysed by phosphoglucosamine mutase: Oscil6304_0512.
(3) alpha-D-Glucosamine 1-phosphate => N-Acetyl-alpha-D-glucosamine 1-phosphate. Acetyl-CoA + alpha-D-Glucosamine 1-phosphate <=> CoA + N-Acetyl-alpha-D-glucosamine 1-phosphate (R05332, EC 2.3.1.157). Catalysed by bifunctional UDP-N-acetylglucosamine pyrophosphorylase / glucosamine-1-phosphate N-acetyltransferase: Oscil6304_4927.
(4) N-Acetyl-alpha-D-glucosamine 1-phosphate => UDP-N-acetyl-alpha-D-glucosamine. UTP + N-Acetyl-alpha-D-glucosamine 1-phosphate <=> Diphosphate + UDP-N-acetyl-alpha-D-glucosamine (R00416, EC 2.7.7.23). Catalysed by bifunctional UDP-N-acetylglucosamine pyrophosphorylase / glucosamine-1-phosphate N-acetyltransferase: Oscil6304_4927.
(5) UDP-N-acetyl-alpha-D-glucosamine => UDP-N-acetyl-3-(1-carboxyvinyl)-D-glucosamine. Phosphoenolpyruvate + UDP-N-acetyl-alpha-D-glucosamine <=> UDP-N-acetyl-3-(1-carboxyvinyl)-D-glucosamine + Orthophosphate (R00660, EC 2.5.1.7). Catalysed by UDP-N-acetylglucosamine 1-carboxyvinyltransferase: Oscil6304_1664.
(6) UDP-N-acetyl-3-(1-carboxyvinyl)-D-glucosamine => UDP-N-acetylmuramate. UDP-N-acetylmuramate + NAD+ <=> UDP-N-acetyl-3-(1-carboxyvinyl)-D-glucosamine + NADH + H+ (R03191, EC 1.3.1.98). Catalysed by UDP-N-acetylmuramate dehydrogenase: Oscil6304_0600. Alternatively: UDP-N-acetylmuramate + NADP+ <=> UDP-N-acetyl-3-(1-carboxyvinyl)-D-glucosamine + NADPH + H+ (R03192, EC 1.3.1.98). Catalysed by UDP-N-acetylmuramate dehydrogenase: Oscil6304_0600.

GDP-Man biosynthesis, Fru-6P => GDP-Man (module M01000, complete in this genome):
(1) D-Fructose 6-phosphate <=> D-Mannose 6-phosphate. D-Mannose 6-phosphate <=> D-Fructose 6-phosphate (R00772, EC 5.3.1.8). Catalysed by mannose-6-phosphate isomerase: Oscil6304_4178, Oscil6304_4387.
(2) D-Mannose 6-phosphate <=> D-Mannose 1-phosphate (R01818, EC 5.4.2.8). Catalysed by mannose-1-phosphate guanylyltransferase / phosphomannomutase: Oscil6304_3887.
(3) D-Mannose 1-phosphate <=> GDP-mannose. GTP + D-Mannose 1-phosphate <=> Diphosphate + GDP-mannose (R00885, EC 2.7.7.13). Catalysed by mannose-1-phosphate guanylyltransferase: Oscil6304_4386; mannose-1-phosphate guanylyltransferase / phosphomannomutase: Oscil6304_3887.

UDP-GlcA/GalA biosynthesis, UDP-Glc => UDP-GlcA => UDP-GalA (module M00999, complete in this genome):
(1) UDP-glucose => UDP-glucuronate. UDP-glucose + H2O + 2 NAD+ <=> UDP-glucuronate + 2 NADH + 2 H+ (R00286, EC 1.1.1.22). Catalysed by UDPglucose 6-dehydrogenase: Oscil6304_0030.
(2) UDP-glucuronate <=> UDP-D-galacturonate (R01385, EC 5.1.3.6). Catalysed by UDP-glucuronate 4-epimerase: Oscil6304_3549.

UDP-Glc biosynthesis, Glc => UDP-Glc (module M00549, partly present):
(1) alpha-D-Glucose => alpha-D-Glucose 6-phosphate. ATP + alpha-D-Glucose <=> ADP + alpha-D-Glucose 6-phosphate (R01786, EC 2.7.1.2). Catalysed by glucokinase: Oscil6304_6000; glucokinase: Oscil6304_3832. Alternatively: Polyphosphate + alpha-D-Glucose <=> Polyphosphate + alpha-D-Glucose 6-phosphate (R02189, EC 2.7.1.63). Catalysed by polyphosphate glucokinase: Oscil6304_0034.
(2) alpha-D-Glucose 6-phosphate <=> D-Glucose 1-phosphate. Reaction R00959. No gene is listed for this step.
(3) D-Glucose 1-phosphate <=> UDP-glucose. UTP + D-Glucose 1-phosphate <=> Diphosphate + UDP-glucose (R00289, EC 2.7.7.9). Catalysed by UTP--glucose-1-phosphate uridylyltransferase: Oscil6304_1865; UTP---glucose-1-phosphate uridylyltransferase: Oscil6304_1964.

Further reactions:
1,6-Anhydro-N-acetyl-beta-muramate => N-Acetylmuramic acid 6-phosphate. ATP + 1,6-Anhydro-N-acetyl-beta-muramate + H2O <=> ADP + N-Acetylmuramic acid 6-phosphate (R12755, EC 2.7.1.170). Catalysed by anhydro-N-acetylmuramic acid kinase: Oscil6304_5808.
UDP-glucuronate => UDP-D-xylose. UDP-glucuronate <=> UDP-D-xylose + CO2 (R01384, EC 4.1.1.35). Catalysed by UDP-glucuronate decarboxylase: Oscil6304_0029.
alpha-D-Galactose => alpha-D-Galactose 1-phosphate. ATP + alpha-D-Galactose <=> ADP + alpha-D-Galactose 1-phosphate (R01092, EC 2.7.1.6). Catalysed by galactokinase: Oscil6304_1864.
UDP-glucose <=> UDP-alpha-D-galactose (R00291, EC 5.1.3.2). Catalysed by UDP-glucose 4-epimerase: Oscil6304_1952.
D-Glucosamine 6-phosphate => D-Fructose 6-phosphate. D-Glucosamine 6-phosphate + H2O <=> D-Fructose 6-phosphate + Ammonia (R00765, EC 3.5.99.6). Catalysed by glucosamine-6-phosphate deaminase: Oscil6304_2865.
UDP-N-acetyl-alpha-D-glucosamine <=> UDP-N-acetyl-D-mannosamine (R00420, EC 5.1.3.14). Catalysed by UDP-N-acetylglucosamine 2-epimerase (non-hydrolysing): Oscil6304_3820.
N-Acetyl-D-mannosamine 6-phosphate <=> N-Acetyl-D-glucosamine 6-phosphate. N-Acetyl-D-glucosamine 6-phosphate <=> N-Acetyl-D-mannosamine 6-phosphate (R02087, EC 5.1.3.9). Catalysed by N-acylglucosamine-6-phosphate 2-epimerase: Oscil6304_4719.
N-Acetyl-D-glucosamine 6-phosphate => D-Glucosamine 6-phosphate. N-Acetyl-D-glucosamine 6-phosphate + H2O <=> D-Glucosamine 6-phosphate + Acetate (R02059, EC 3.5.1.25). Catalysed by N-acetylglucosamine-6-phosphate deacetylase: Oscil6304_4801.
N-Acetylmuramic acid 6-phosphate <=> N-Acetyl-D-glucosamine 6-phosphate. (R)-Lactate + N-Acetyl-D-glucosamine 6-phosphate <=> N-Acetylmuramic acid 6-phosphate + H2O (R08555, EC 4.2.1.126). Catalysed by N-acetylmuramic acid 6-phosphate etherase: Oscil6304_5689.
alpha-D-Glucose 6-phosphate <=> beta-D-Fructose 6-phosphate (R02740, EC 5.3.1.9). Catalysed by glucose-6-phosphate isomerase: Oscil6304_0583.
alpha-D-Glucose 6-phosphate <=> D-Fructose 6-phosphate (R13199, EC 5.3.1.9). Catalysed by glucose-6-phosphate isomerase: Oscil6304_0583.
D-Glucose 1-phosphate <=> ADP-glucose. ATP + D-Glucose 1-phosphate <=> Diphosphate + ADP-glucose (R00948, EC 2.7.7.27). Catalysed by glucose-1-phosphate adenylyltransferase: Oscil6304_0898.
D-Glucose 1-phosphate <=> CDP-glucose. CTP + D-Glucose 1-phosphate <=> Diphosphate + CDP-glucose (R00956, EC 2.7.7.33). Catalysed by glucose-1-phosphate cytidylyltransferase: Oscil6304_0539, Oscil6304_3531.
D-Glucose 1-phosphate => dTDP-glucose. dTTP + D-Glucose 1-phosphate <=> Diphosphate + dTDP-glucose (R02328, EC 2.7.7.24). Catalysed by glucose-1-phosphate thymidylyltransferase: Oscil6304_0515.
UDP-glucose => UDP-6-sulfoquinovose. UDP-glucose + Sulfite <=> UDP-6-sulfoquinovose + H2O (R05775, EC 3.13.1.1). Catalysed by UDP-sulfoquinovose synthase: Oscil6304_5952.
D-Fructose => D-Fructose 6-phosphate. ATP + D-Fructose <=> ADP + D-Fructose 6-phosphate (R00760, EC 2.7.1.4). Catalysed by fructokinase: Oscil6304_4726.

Compounds on the reference map, across all species:
UDP-glucose; D-Glucose; UDP-N-acetyl-alpha-D-glucosamine; UDP-alpha-D-galactose; D-Fructose 6-phosphate; D-Fructose; GDP-mannose; D-Glucose 1-phosphate; N-Acetyl-D-glucosamine; D-Mannose; UDP-glucuronate; D-Xylose; UDP-D-xylose; D-Glucuronate; UDP-N-acetyl-D-galactosamine; D-Arabinose; L-Arabinose; alpha-D-Glucose; D-Mannose 6-phosphate; GDP-L-fucose; D-Glucosamine; D-Galacturonate; D-Glucosamine 6-phosphate; N-Acetyl-D-glucosamine 6-phosphate; GDP-glucose; alpha-D-Galactose 1-phosphate; Chitin; ADP-glucose; CDP-glucose; UDP-D-galacturonate; D-Mannose 1-phosphate; N-Acetyl-D-mannosamine; alpha-D-Glucose 6-phosphate; Pectin; Chitosan; dTDP-glucose; UDP-L-arabinose; GDP-D-mannuronate; alpha-D-Galactose; L-Fucose; UDP-N-acetylmuramate; N-Acetyl-D-galactosamine; UDP-N-acetyl-D-mannosamine; UDP-apiose; Chitobiose; D-Galactosamine; GDP-L-galactose; 1,4-beta-D-Xylan; Arabinan; N-Acetylmuramate; L-Fucose 1-phosphate; UDP-alpha-D-galactofuranose; alpha-D-Xylose 1-phosphate; beta-L-Arabinose 1-phosphate; 1-Phospho-alpha-D-galacturonate; N-Acetyl-D-mannosamine 6-phosphate; N-Acetyl-alpha-D-glucosamine 1-phosphate; UDP-N-acetyl-3-(1-carboxyvinyl)-D-glucosamine; D-Glucuronate 1-phosphate; D-Glucosaminide; alpha-D-Glucosamine 1-phosphate; N-Acetyl-D-galactosamine 6-phosphate; D-Galactosamine 6-phosphate; UDP-6-sulfoquinovose; GDP-L-gulose; alpha-D-Arabinopyranose 1-phosphate; N-Acetylmuramic acid 6-phosphate; GDP-D-arabinopyranose; N-Acetyl-alpha-D-galactosamine 1-phosphate; UDP-L-arabinofuranose; 1,6-Anhydro-N-acetyl-beta-muramate; N-Acetylmuramic acid alpha-1-phosphate; alpha-D-Galactosamine 1-phosphate

Modules complete in this genome:
UDP-GlcNAc biosynthesis, prokaryotes, Fru-6P => UDP-GlcNAc (M00909)
UDP-MurNAc biosynthesis, Fru-6P => UDP-MurNAc (M00995)
UDP-GlcA/GalA biosynthesis, UDP-Glc => UDP-GlcA => UDP-GalA (M00999)
GDP-Man biosynthesis, Fru-6P => GDP-Man (M01000)

Related pathways:
Glycolysis / Gluconeogenesis; Pentose and glucuronate interconversions; Fructose and mannose metabolism; Galactose metabolism; Ascorbate and aldarate metabolism; Starch and sucrose metabolism; Streptomycin biosynthesis; Polyketide sugar unit biosynthesis; Acarbose and validamycin biosynthesis; Lipopolysaccharide biosynthesis; Biosynthesis of various nucleotide sugars; Peptidoglycan biosynthesis
